Isopentenyl diphosphate biosynthesis via DXP pathway in Muricoccus roseus

Class: Isoprenoid biosynthesis. Proteins placed by automatic annotation (unreviewed entries).

Sub-pathway: isopentenyl diphosphate from 1-deoxy-D-xylulose 5-phosphate
Step 1 of 6: 1-deoxy-D-xylulose-5-phosphate reductoisomerase (EC 1.1.1.267). Genes: dxr (SAMN02745194_01027, A0A1M6DYG1)
  2-C-methyl-D-erythritol 4-phosphate + NADP(+) = 1-deoxy-D-xylulose 5-phosphate + NADPH + H(+) [RHEA:13717]
Step 3 of 6: 4-(cytidine 5'-diphospho)-2-C-methyl-D-erythritol kinase (EC 2.7.1.148). Genes: ispE (SAMN02745194_02169, A0A1M6I139)
  4-CDP-2-C-methyl-D-erythritol + ATP = 4-CDP-2-C-methyl-D-erythritol 2-phosphate + ADP + H(+) [RHEA:18437]
Step 4 of 6: 2-C-methyl-D-erythritol 2,4-cyclodiphosphate synthase (EC 4.6.1.12); 2-C-methyl-D-erythritol 4-phosphate cytidylyltransferase (EC 2.7.7.60). Genes: ispDF (SAMN02745194_02619, A0A1M6JGX4)
  4-CDP-2-C-methyl-D-erythritol 2-phosphate = 2-C-methyl-D-erythritol 2,4-cyclic diphosphate + CMP [RHEA:23864]
  2-C-methyl-D-erythritol 4-phosphate + CTP + H(+) = 4-CDP-2-C-methyl-D-erythritol + diphosphate [RHEA:13429]
Step 5 of 6: (E)-4-hydroxy-3-methylbut-2-enyl-diphosphate synthase (flavodoxin) (EC 1.17.7.3). Genes: ispG (SAMN02745194_04410, A0A1M6QIE7)
  (2E)-4-hydroxy-3-methylbut-2-enyl diphosphate + oxidized [flavodoxin] + H2O + 2 H(+) = 2-C-methyl-D-erythritol 2,4-cyclic diphosphate + reduced [flavodoxin] [RHEA:43604]
Step 6 of 6: 4-hydroxy-3-methylbut-2-enyl diphosphate reductase (EC 1.17.7.4). Genes: ispH (SAMN02745194_02939, A0A1M6KL60)
  isopentenyl diphosphate + 2 oxidized [2Fe-2S]-[ferredoxin] + H2O = (2E)-4-hydroxy-3-methylbut-2-enyl diphosphate + 2 reduced [2Fe-2S]-[ferredoxin] + 2 H(+) [RHEA:24488]
  dimethylallyl diphosphate + 2 oxidized [2Fe-2S]-[ferredoxin] + H2O = (2E)-4-hydroxy-3-methylbut-2-enyl diphosphate + 2 reduced [2Fe-2S]-[ferredoxin] + 2 H(+) [RHEA:24825]
Step 6 of 6: 4-hydroxy-3-methylbut-2-enyl diphosphate reductase (EC 1.17.7.4). Genes: ispH (SAMN02745194_00730, A0A1M6CJP3)
  dimethylallyl diphosphate + 2 oxidized [2Fe-2S]-[ferredoxin] + H2O = (2E)-4-hydroxy-3-methylbut-2-enyl diphosphate + 2 reduced [2Fe-2S]-[ferredoxin] + 2 H(+) [RHEA:24825]
  isopentenyl diphosphate + 2 oxidized [2Fe-2S]-[ferredoxin] + H2O = (2E)-4-hydroxy-3-methylbut-2-enyl diphosphate + 2 reduced [2Fe-2S]-[ferredoxin] + 2 H(+) [RHEA:24488]
